Organism: Anthoceros agrestis
Source: MapMan bin assignment (PLAZA 5.0)

Import karyopherin (2):
AagrBONN_evm.TU.Sc2ySwM_344.795, AagrBONN_evm.TU.Sc2ySwM_228.4934

Export karyopherin (3):
AagrBONN_evm.TU.Sc2ySwM_368.663, AagrBONN_evm.TU.Sc2ySwM_228.4084, AagrBONN_evm.TU.Sc2ySwM_368.664__665

Export karyopherin (1):
AagrBONN_evm.TU.Sc2ySwM_344.1866

Karyopherin (1):
AagrBONN_evm.TU.Sc2ySwM_228.3774

Karyopherin (1):
AagrBONN_evm.TU.Sc2ySwM_340.422

Karyopherin (1):
AagrBONN_evm.TU.Sc2ySwM_117.3833

Import karyopherin (1):
AagrBONN_evm.TU.Sc2ySwM_228.2863

Import karyopherin (1):
AagrBONN_evm.TU.Sc2ySwM_340.811

Import karyopherin (1):
AagrBONN_evm.TU.Sc2ySwM_228.251

Import karyopherin (1):
AagrBONN_evm.TU.Sc2ySwM_362.215

Import karyopherin (1):
AagrBONN_evm.TU.Sc2ySwM_344.2799

Export karyopherin (1):
AagrBONN_evm.TU.Sc2ySwM_344.2707

MapMan bin: Protein translocation > nucleus > nucleocytoplasmic transport > cargo receptor activities
Identifier: 23.5.1.2
Parent bin: Protein translocation > nucleus > nucleocytoplasmic transport
Child terms with annotated genes: Protein translocation > nucleus > nucleocytoplasmic transport > cargo receptor activities > import karyopherin (IMPA) (2); Protein translocation > nucleus > nucleocytoplasmic transport > cargo receptor activities > export karyopherin (XPO2) (3); Protein translocation > nucleus > nucleocytoplasmic transport > cargo receptor activities > export karyopherin (XPO3/XPOT) (1); Protein translocation > nucleus > nucleocytoplasmic transport > cargo receptor activities > transport karyopherin (XPO4) (1); Protein translocation > nucleus > nucleocytoplasmic transport > cargo receptor activities > transport karyopherin (XPO5) (1); Protein translocation > nucleus > nucleocytoplasmic transport > cargo receptor activities > transport karyopherin (TNPO3) (1); Protein translocation > nucleus > nucleocytoplasmic transport > cargo receptor activities > import karyopherin (IMB2) (1); Protein translocation > nucleus > nucleocytoplasmic transport > cargo receptor activities > import karyopherin (IMB3) (1); Protein translocation > nucleus > nucleocytoplasmic transport > cargo receptor activities > import karyopherin (IMB4) (1); Protein translocation > nucleus > nucleocytoplasmic transport > cargo receptor activities > import karyopherin (KA120) (1); Protein translocation > nucleus > nucleocytoplasmic transport > cargo receptor activities > import karyopherin (SAD2/EMA1) (1); Protein translocation > nucleus > nucleocytoplasmic transport > cargo receptor activities > export karyopherin (XPO1) (1)
